Lysine biosynthesis - Entomomonas moraniae
KEGG pathway emo00300
Organism: Entomomonas moraniae (Prokaryotes > Bacteria > other Gammaproteobacteria > Entomomonas)
Derived from the reference map by orthology, which does not show that the pathway is active here.
Class: Metabolism > Amino acid metabolism

[Lysine biosynthesis, succinyl-DAP pathway, aspartate => lysine (module M00016, complete in this genome)]
(1) L-Aspartate => 4-Phospho-L-aspartate. ATP + L-Aspartate <=> ADP + 4-Phospho-L-aspartate (R00480, EC 2.7.2.4). Catalysed by aspartate kinase: DM558_06590.
(2) 4-Phospho-L-aspartate => L-Aspartate 4-semialdehyde. L-Aspartate 4-semialdehyde + Orthophosphate + NADP+ <=> 4-Phospho-L-aspartate + NADPH + H+ (R02291, EC 1.2.1.11). Catalysed by aspartate-semialdehyde dehydrogenase: asd (DM558_05560).
(3) L-Aspartate 4-semialdehyde => (2S,4S)-4-Hydroxy-2,3,4,5-tetrahydrodipicolinate. L-Aspartate 4-semialdehyde + Pyruvate <=> (2S,4S)-4-Hydroxy-2,3,4,5-tetrahydrodipicolinate + H2O (R10147, EC 4.3.3.7). Catalysed by 4-hydroxy-tetrahydrodipicolinate synthase: DM558_03670, DM558_15295.
(4) (2S,4S)-4-Hydroxy-2,3,4,5-tetrahydrodipicolinate => 2,3,4,5-Tetrahydrodipicolinate. 2,3,4,5-Tetrahydrodipicolinate + NAD+ + H2O <=> (2S,4S)-4-Hydroxy-2,3,4,5-tetrahydrodipicolinate + NADH + H+ (R04198, EC 1.17.1.8). Catalysed by 4-hydroxy-tetrahydrodipicolinate reductase: DM558_13115. Alternatively: 2,3,4,5-Tetrahydrodipicolinate + NADP+ + H2O <=> (2S,4S)-4-Hydroxy-2,3,4,5-tetrahydrodipicolinate + NADPH + H+ (R04199, EC 1.17.1.8). Catalysed by 4-hydroxy-tetrahydrodipicolinate reductase: DM558_13115.
(5) 2,3,4,5-Tetrahydrodipicolinate => N-Succinyl-2-L-amino-6-oxoheptanedioate. Succinyl-CoA + 2,3,4,5-Tetrahydrodipicolinate + H2O <=> CoA + N-Succinyl-2-L-amino-6-oxoheptanedioate (R04365, EC 2.3.1.117). Catalysed by 2,3,4,5-tetrahydropyridine-2,6-dicarboxylate N-succinyltransferase: dapD (DM558_07340).
(6) N-Succinyl-2-L-amino-6-oxoheptanedioate <=> N-Succinyl-LL-2,6-diaminoheptanedioate. N-Succinyl-LL-2,6-diaminoheptanedioate + 2-Oxoglutarate <=> N-Succinyl-2-L-amino-6-oxoheptanedioate + L-Glutamate (R04475, EC 2.6.1.17). Catalysed by N-succinyldiaminopimelate aminotransferase: DM558_08090.
(7) N-Succinyl-LL-2,6-diaminoheptanedioate => LL-2,6-Diaminoheptanedioate. N-Succinyl-LL-2,6-diaminoheptanedioate + H2O <=> Succinate + LL-2,6-Diaminoheptanedioate (R02734, EC 3.5.1.18). Catalysed by succinyl-diaminopimelate desuccinylase: DM558_04095.
(8) LL-2,6-Diaminoheptanedioate <=> meso-2,6-Diaminoheptanedioate (R02735, EC 5.1.1.7). Catalysed by diaminopimelate epimerase: DM558_11445.
(9) meso-2,6-Diaminoheptanedioate => L-Lysine. meso-2,6-Diaminoheptanedioate <=> L-Lysine + CO2 (R00451, EC 4.1.1.20). Catalysed by diaminopimelate decarboxylase: lysA (DM558_11440).

[Further reactions]
* 2-Oxoadipate <=> L-2-Aminoadipate. L-2-Aminoadipate + 2-Oxoglutarate <=> 2-Oxoadipate + L-Glutamate (R01939, EC 2.6.1.39). Catalysed by 2-aminoadipate transaminase: DM558_07875.
* meso-2,6-Diaminoheptanedioate => UDP-N-acetylmuramoyl-L-alanyl-gamma-D-glutamyl-meso-2,6-diaminopimelate. ATP + UDP-N-acetylmuramoyl-L-alanyl-D-glutamate + meso-2,6-Diaminoheptanedioate <=> ADP + Orthophosphate + UDP-N-acetylmuramoyl-L-alanyl-gamma-D-glutamyl-meso-2,6-diaminopimelate (R02788, EC 6.3.2.13). Catalysed by UDP-N-acetylmuramoyl-L-alanyl-D-glutamate--2,6-diaminopimelate ligase: DM558_09390.
* UDP-N-acetylmuramoyl-L-alanyl-gamma-D-glutamyl-meso-2,6-diaminopimelate => UDP-N-acetylmuramoyl-L-alanyl-D-glutamyl-6-carboxy-L-lysyl-D-alanyl-D-alanine. ATP + UDP-N-acetylmuramoyl-L-alanyl-gamma-D-glutamyl-meso-2,6-diaminopimelate + D-Alanyl-D-alanine <=> ADP + Orthophosphate + UDP-N-acetylmuramoyl-L-alanyl-D-glutamyl-6-carboxy-L-lysyl-D-alanyl-D-alanine (R04617, EC 6.3.2.10). Catalysed by UDP-N-acetylmuramoyl-tripeptide--D-alanyl-D-alanine ligase: DM558_09385.
* L-Homoserine <=> L-Aspartate 4-semialdehyde. L-Homoserine + NAD+ <=> L-Aspartate 4-semialdehyde + NADH + H+ (R01773, EC 1.1.1.3). Catalysed by homoserine dehydrogenase: DM558_09025.
* L-Homoserine <=> L-Aspartate 4-semialdehyde. L-Homoserine + NADP+ <=> L-Aspartate 4-semialdehyde + NADPH + H+ (R01775, EC 1.1.1.3). Catalysed by homoserine dehydrogenase: DM558_09025.

[Modules complete in this genome]
* Lysine biosynthesis, succinyl-DAP pathway, aspartate => lysine (M00016)
